Homologous recombination - Pikeienuella piscinae
KEGG pathway hdh03440
Organism: Pikeienuella piscinae (Prokaryotes > Bacteria > Alphaproteobacteria > Pikeienuella)
The steps and any description are KEGG's general ones. This genome's genes are matched to them by orthology.
Class: Genetic Information Processing > Replication and repair

Homologous recombination (HR) is essential for the accurate repair of DNA double-strand breaks (DSBs), potentially lethal lesions. HR takes place in the late S-G2 phase of the cell cycle and involves the generation of a single-stranded region of DNA, followed by strand invasion, formation of a Holliday junction, DNA synthesis using the intact strand as a template, branch migration and resolution. It is investigated that RecA/Rad51 family proteins play a central role. The breast cancer susceptibility protein Brca2 and the RecQ helicase BLM (Bloom syndrome mutated) are tumor suppressors that maintain genome integrity, at least in part, through HR.

## Genes
recJ (G5B40_16235): single-stranded-DNA-specific exonuclease RecJ [K07462; EC 3.1.-.-]
ssb (G5B40_02975): single-stranded DNA-binding protein [K03111]
recF (G5B40_00980): DNA replication/repair protein RecF [K03629]
recO (G5B40_19825): DNA repair protein RecO [K03584]
recR (G5B40_08185): recombination protein RecR [K06187]
recA (G5B40_05385): recombinase RecA [K03553]
polA (G5B40_20450): DNA polymerase I [K02335; EC 2.7.7.7]
ruvA (G5B40_07490): Holliday junction branch migration protein RuvA [K03550]
ruvB (G5B40_07485): Holliday junction branch migration DNA helicase RuvB [K03551; EC 5.6.2.4]
ruvC (G5B40_07495): crossover junction endodeoxyribonuclease RuvC [K01159; EC 3.1.21.10]
recG (G5B40_01650): ATP-dependent DNA helicase RecG [K03655; EC 5.6.2.4]
dnaE (G5B40_03355): DNA polymerase III subunit alpha [K02337; EC 2.7.7.7]
G5B40_00985: DNA polymerase III subunit beta [K02338; EC 2.7.7.7]
G5B40_20615: DNA polymerase III subunit gamma/tau [K02343; EC 2.7.7.7]
G5B40_12925: hypothetical protein [K02340; EC 2.7.7.7]
G5B40_01145: DNA polymerase III subunit delta' [K02341; EC 2.7.7.7]
G5B40_09785: 3'-5' exonuclease [K02342; EC 2.7.7.7]
dnaQ (G5B40_12995): DNA polymerase III subunit epsilon [K02342; EC 2.7.7.7]
G5B40_05010: DNA polymerase III subunit chi [K02339; EC 2.7.7.7]
G5B40_17850: primosomal protein N' [K04066; EC 5.6.2.4]
